Organism: Xenopus tropicalis

Inferred computationally, by protein orthology, from the curated human pathway; names of forms and residue numbers follow that pathway's proteins.

Steps in order:

1. ALOX5 oxidises 18(R)-HEPE to 5(S)-Hp-18(R)-HEPE
Reaction: 18(R)-HEPE + O2 -> 5(S)-Hp-18(R)-HEPE
Compartment: cytosol
Catalyst: ALOX5(1-674), oxidoreductase activity, acting on single donors with incorporation of molecular oxygen (EC 1.13)
Where:
  5(S)-Hp-18(R)-HEPE = 5(S)-hydroperoxy-18(R)-hydroxy-(6E,8Z,11Z,14Z,16E)-icosapentaenoate
References, PMID: 22450811, 17114001
Next: step 2

2. ALOX5 oxidises 5(S)-Hp-18(R)-HEPE to 5S,6S-epoxy-18(R)-HEPE
Reaction: 5(S)-Hp-18(R)-HEPE + O2 -> 5S,6S-epoxy-18(R)-HEPE
Compartment: cytosol
Catalyst: ALOX5(1-674), oxidoreductase activity, acting on single donors with incorporation of molecular oxygen (EC 1.13)
Where:
  5S,6S-epoxy-18(R)-HEPE = 5S(6)-epoxy-18(R)-HEPE
References, PMID: 22450811, 17114001
Next: step 3

3. LTA4H:Zn2+ hydrolyses 5S,6S-epoxy-18(R)-HEPE to 18(R)-RvE1
Reaction: 5S,6S-epoxy-18(R)-HEPE + H2O -> 18(R)-RvE1
Compartment: cytosol
Catalyst: LTA4H:Zn2+, epoxide hydrolase activity (EC 3.3.2.10)
Where:
  18(R)-RvE1 = resolvin E1(1-)
  LTA4H:Zn2+ = complex of LTA4H, Zn2+
References, PMID: 18437155, 21206090, 2995393

Members (2): alox5, lta4h

Name of the pathway: Biosynthesis of E-series 18(R)-resolvins
Reactome R-XTR-9023661; GO: long-chain fatty acid biosynthetic process (GO:0042759)

Part of: Biosynthesis of EPA-derived SPMs

References, PMID: 28900017, 28694914, 16112645, 28573063, 21766791